Pyridoxal phosphate biosynthesis in Candidatus Pelagisphaera phototrophica

Genome GCF_014529625.1 (Verrucomicrobiota); 5 of 8 orthologous groups present.

- PdxB, 4-phosphoerythronate dehydrogenase (COG1052; EC 1.1.1.290): GA004_RS02550 (WP_283395726.1, 86 aa), GA004_RS04820 (WP_283396171.1, 318 aa), GA004_RS10805 (WP_283393874.1, 317 aa)
  4-phospho-D-erythronate + NAD(+) = (R)-3-hydroxy-2-oxo-4-phosphooxybutanoate + NADH + H(+)
- dxs, Deoxyxylulose-5-phosphate synthase (COG1154; EC 2.2.1.7): GA004_RS09545 (WP_283393628.1, 645 aa)
  D-glyceraldehyde 3-phosphate + pyruvate + H(+) = 1-deoxy-D-xylulose 5-phosphate + CO2
- pdxA, 4-hydroxy-L-threonine phosphate dehydrogenase PdxA (COG1995; EC 1.1.1.262): GA004_RS07800 (WP_283396763.1, 312 aa)
  4-(phosphooxy)-L-threonine + NAD(+) = 3-amino-2-oxopropyl phosphate + CO2 + NADH
- pdxJ, Pyridoxine 5'-phosphate synthase PdxJ (COG0854; EC 2.6.99.2): GA004_RS16395 (WP_283394962.1, 251 aa)
  3-amino-2-oxopropyl phosphate + 1-deoxy-D-xylulose 5-phosphate = pyridoxine 5'-phosphate + phosphate + 2 H2O + H(+)
- pdxH, Pyridoxine/pyridoxamine 5'-phosphate oxidase (COG0259; EC 1.4.3.5): GA004_RS06125 (WP_283396429.1, 214 aa)
  (1) pyridoxamine 5'-phosphate + O2 + H2O = pyridoxal 5'-phosphate + H2O2 + NH4(+). (2) pyridoxine 5'-phosphate + O2 = pyridoxal 5'-phosphate + H2O2
Not found in this genome: pdxK (COG2240), SNZ1 (COG0214), SNZ2 (COG0311)
